CDP-diacylglycerol biosynthesis in Brachybacterium faecium DSM 4810

Class: Phospholipid metabolism. Proteins placed by automatic annotation (unreviewed entries).

Sub-pathway: CDP-diacylglycerol from sn-glycerol 3-phosphate
Step 3 of 3: phosphatidate cytidylyltransferase (EC 2.7.7.41). Genes: Bfae_10160 (C7MB91)
  a 1,2-diacyl-sn-glycero-3-phosphate + CTP + H(+) = a CDP-1,2-diacyl-sn-glycerol + diphosphate [RHEA:16229]
